Gluconeogenesis in Nitrospirillum viridazoti CBAmc

Class: Carbohydrate biosynthesis. Proteins placed by automatic annotation (unreviewed entries).

Member: phosphoenolpyruvate carboxykinase (GTP) (EC 4.1.1.32). Genes: pckG (Y958_25420, A0A248K1M3)
  oxaloacetate + GTP = phosphoenolpyruvate + GDP + CO2 [RHEA:10388]
Member: glucose-6-phosphate isomerase (EC 5.3.1.9). Genes: pgi (Y958_03350, A0A248JU89)
  alpha-D-glucose 6-phosphate = beta-D-fructose 6-phosphate [RHEA:11816]
Member: triose-phosphate isomerase (EC 5.3.1.1). Genes: tpiA (Y958_07950, A0A248JPW4)
  D-glyceraldehyde 3-phosphate = dihydroxyacetone phosphate [RHEA:18585]
